N(7)-methylguanine-tRNA biosynthesis in Allosediminivita pacifica

Class: tRNA modification. Proteins placed by automatic annotation (unreviewed entries).

Member: tRNA (guanine(46)-N(7))-methyltransferase (EC 2.1.1.33). Genes: trmB (C8N44_102189, A0A2T6B7W2)
  guanosine(46) in tRNA + S-adenosyl-L-methionine = N(7)-methylguanosine(46) in tRNA + S-adenosyl-L-homocysteine [RHEA:42708]
